A KEGG organism pathway
Organism: Phocaeicola dorei HS1_L_1_B_010 (Prokaryotes > Bacteria > Bacteroidota > Phocaeicola)
Genes are placed on KEGG's reference pathway by orthology. The organism may not use every step.

Genes:
  EL88_09830: molecular chaperone Hsp90 [K04079]
  EL88_01150: tRNA-Met [K14230]
  EL88_01615: tRNA-Met [K14230]
  EL88_16775: tRNA-Met [K14230]
  EL88_16780: tRNA-Met [K14230]
  EL88_21385: tRNA-Met [K14230]
  EL88_04995: molecular chaperone DnaK [K04043]
  groEL (EL88_21175): molecular chaperone GroEL [K04077; EC 5.6.1.7]

The pathway described above: Integrated stress response (ISR) signaling pathway - Phocaeicola dorei HS1_L_1_B_010
KEGG pathway bdo04156
Class: Cellular Processes > Cell growth and death
